Ectoine biosynthesis in Gimesia panareensis

Class: Amine and polyamine biosynthesis. Proteins placed by automatic annotation (unreviewed entries).

Sub-pathway: L-ectoine from L-aspartate 4-semialdehyde
Step 1 of 3: diaminobutyrate--2-oxoglutarate transaminase (EC 2.6.1.76). Genes: ectB (Enr10x_45500, A0A517QC62)
  L-2,4-diaminobutanoate + 2-oxoglutarate = L-aspartate 4-semialdehyde + L-glutamate [RHEA:11160]
Step 2 of 3: diaminobutyrate acetyltransferase (EC 2.3.1.178). Genes: ectA (Enr10x_45490, A0A517QC49)
  L-2,4-diaminobutanoate + acetyl-CoA = (2S)-4-acetamido-2-aminobutanoate + CoA + H(+) [RHEA:16901]
Step 3 of 3: ectoine synthase (EC 4.2.1.108). Genes: ectC (Enr10x_45510, A0A517QC45)
  (2S)-4-acetamido-2-aminobutanoate = L-ectoine + H2O [RHEA:17281]
